A KEGG organism pathway
Organism: Aggregatibacter segnis (Prokaryotes > Bacteria > other Gammaproteobacteria > Aggregatibacter)
The steps and any description are KEGG's general ones. This genome's genes are matched to them by orthology.

## Reaction sequence 1
(1) Malonyl-[acyl-carrier protein] => Malonyl-[acp] methyl ester. S-Adenosyl-L-methionine + Malonyl-[acyl-carrier protein] <=> S-Adenosyl-L-homocysteine + Malonyl-[acp] methyl ester (R09543, EC 2.1.1.197). Catalysed by malonyl-CoA O-methyltransferase: bioC_2 (NCTC10977_00804).
(2) Malonyl-[acp] methyl ester => 3-Ketoglutaryl-[acp] methyl ester. Malonyl-[acp] methyl ester + Malonyl-[acyl-carrier protein] <=> 3-Ketoglutaryl-[acp] methyl ester + CO2 + Acyl-carrier protein (R10115, EC 2.3.1.179, 2.3.1.41). Catalysed by 3-oxoacyl-[acyl-carrier-protein] synthase I: fabF_1 (NCTC10977_00673), fabF_3 (NCTC10977_00678), fabB (NCTC10977_01030); 3-oxoacyl-[acyl-carrier-protein] synthase II: fabF_2 (NCTC10977_00676).
(3) 3-Ketoglutaryl-[acp] methyl ester => 3-Hydroxyglutaryl-[acp] methyl ester. 3-Ketoglutaryl-[acp] methyl ester + NADPH + H+ <=> 3-Hydroxyglutaryl-[acp] methyl ester + NADP+ (R10116, EC 1.1.1.100). Catalysed by 3-oxoacyl-[acyl-carrier protein] reductase: fabG_1 (NCTC10977_00675), fabG_2 (NCTC10977_00811).
(4) 3-Hydroxyglutaryl-[acp] methyl ester => Enoylglutaryl-[acp] methyl ester. 3-Hydroxyglutaryl-[acp] methyl ester <=> Enoylglutaryl-[acp] methyl ester + H2O (R10117, EC 4.2.1.59). Catalysed by 3-hydroxyacyl-[acyl-carrier-protein] dehydratase: fabZ (NCTC10977_00778).
(5) Enoylglutaryl-[acp] methyl ester => Glutaryl-[acp] methyl ester. Enoylglutaryl-[acp] methyl ester + NADPH + H+ <=> Glutaryl-[acp] methyl ester + NADP+ (R10118, EC 1.3.1.10). Catalysed by enoyl-[acyl-carrier protein] reductase I: fabI (NCTC10977_01784).
(6) Glutaryl-[acp] methyl ester => 3-Ketopimeloyl-[acp] methyl ester. Glutaryl-[acp] methyl ester + Malonyl-[acyl-carrier protein] <=> 3-Ketopimeloyl-[acp] methyl ester + CO2 + Acyl-carrier protein (R10119, EC 2.3.1.179, 2.3.1.41). Catalysed by 3-oxoacyl-[acyl-carrier-protein] synthase I: fabF_1, fabF_3, fabB; 3-oxoacyl-[acyl-carrier-protein] synthase II: fabF_2.
(7) 3-Ketopimeloyl-[acp] methyl ester => 3-Hydroxypimeloyl-[acp] methyl ester. 3-Ketopimeloyl-[acp] methyl ester + NADPH + H+ <=> 3-Hydroxypimeloyl-[acp] methyl ester + NADP+ (R10120, EC 1.1.1.100). Catalysed by 3-oxoacyl-[acyl-carrier protein] reductase: fabG_1, fabG_2.
(8) 3-Hydroxypimeloyl-[acp] methyl ester => Enoylpimeloyl-[acp] methyl ester. 3-Hydroxypimeloyl-[acp] methyl ester <=> Enoylpimeloyl-[acp] methyl ester + H2O (R10121, EC 4.2.1.59). Catalysed by 3-hydroxyacyl-[acyl-carrier-protein] dehydratase: fabZ.
(9) Enoylpimeloyl-[acp] methyl ester => Pimeloyl-[acyl-carrier protein] methyl ester. Enoylpimeloyl-[acp] methyl ester + NADPH + H+ <=> Pimeloyl-[acyl-carrier protein] methyl ester + NADP+ (R10122, EC 1.3.1.10). Catalysed by enoyl-[acyl-carrier protein] reductase I: fabI.
(10) Pimeloyl-[acyl-carrier protein] methyl ester => Pimeloyl-[acyl-carrier protein]. Pimeloyl-[acyl-carrier protein] methyl ester + H2O <=> Pimeloyl-[acyl-carrier protein] + Methanol (R09725, EC 3.1.1.85). Catalysed by pimeloyl-[acyl-carrier protein] methyl ester esterase: NCTC10977_00803.

## Reaction sequence 2
(1) Pimeloyl-[acyl-carrier protein] => 8-Amino-7-oxononanoate. Pimeloyl-[acyl-carrier protein] + L-Alanine <=> 8-Amino-7-oxononanoate + Acyl-carrier protein + CO2 (R10124, EC 2.3.1.47). Catalysed by 8-amino-7-oxononanoate synthase: bioF (NCTC10977_00802).
(2) New starting compound: Pimeloyl-CoA => 8-Amino-7-oxononanoate. Pimeloyl-CoA + L-Alanine <=> 8-Amino-7-oxononanoate + CoA + CO2 (R03210, EC 2.3.1.47). Catalysed by 8-amino-7-oxononanoate synthase: bioF.
(3) 8-Amino-7-oxononanoate => 7,8-Diaminononanoate. S-Adenosyl-L-methionine + 8-Amino-7-oxononanoate <=> S-Adenosyl-4-methylthio-2-oxobutanoate + 7,8-Diaminononanoate (R03231, EC 2.6.1.62). Catalysed by adenosylmethionine---8-amino-7-oxononanoate aminotransferase: bioA (NCTC10977_00801).
(4) 7,8-Diaminononanoate => Dethiobiotin. ATP + 7,8-Diaminononanoate + CO2 <=> ADP + Orthophosphate + Dethiobiotin (R03182, EC 6.3.3.3). Catalysed by dethiobiotin synthetase: bioD (NCTC10977_00805), bioD1 (NCTC10977_01476).
(5) Dethiobiotin => Biotin. Dethiobiotin + Sulfur donor + 2 S-Adenosyl-L-methionine + 2 e- + 2 H+ <=> Biotin + 2 L-Methionine + 2 5'-Deoxyadenosine (R01078, EC 2.8.1.6). Catalysed by biotin synthase: bioB (NCTC10977_01730).

## Further reactions
  8-Amino-7-(carboxyamino)nonanoate => Dethiobiotin. 8-Amino-7-(carboxyamino)nonanoate + ATP <=> Dethiobiotin + ADP + Orthophosphate (R12934, EC 6.3.3.3). Catalysed by dethiobiotin synthetase: bioD, bioD1.
  Biotin => Biotinyl-5'-AMP. ATP + Biotin <=> Diphosphate + Biotinyl-5'-AMP (R01074, EC 6.3.4.15). Catalysed by BirA family transcriptional regulator, biotin operon repressor / biotin---[acetyl-CoA-carboxylase] ligase: birA (NCTC10977_01635).
  Biotinyl-5'-AMP => Holo-[carboxylase]. Biotinyl-5'-AMP + Apo-[carboxylase] <=> AMP + Holo-[carboxylase] (R05145, EC 6.3.4.15). Catalysed by BirA family transcriptional regulator, biotin operon repressor / biotin---[acetyl-CoA-carboxylase] ligase: birA.

Name of this pathway: Biotin metabolism - Aggregatibacter segnis
KEGG pathway aseg00780
Class: Metabolism > Metabolism of cofactors and vitamins

Biotin (vitamin H or vitamin B7) is the essential cofactor of biotin-dependent carboxylases, such as pyruvate carboxylase and acetyl-CoA carboxylase. Mammals cannot synthesize biotin, while in bacteria, fungi, and plants it is synthesized from pimelate thioester through different pathways. In E. coli and many organisms, pimelate thioester is derived from malonyl-ACP. The pathway starts with the methylation to malonyl-ACP methyl ester, followed by the fatty acid chain elongation cycle to form pimeloyl-ACP methyl ester, which is then demethylated to form pimeloyl-ACP. Pimeloyl-ACP is converted to biotin through the final four steps in the biotin bicyclic ring assembly, which are conserved among biotin-producing organisms. In B. subtilis, biotin is derived from pimeloyl-ACP formed by oxidative cleavage of long-chain acyl-ACPs. Some bacteria synthesize biotin from pimeloyl-CoA derived from pimelate. Biotin is covalently attached to biotin-dependent carboxylase by biotin protein ligase, also known as holocarboxylase synthase in mammals, to form an active holocarboxylase. After degradation of the biotinylated carboxylase into biocytin, it is further degraded by biotinidase to release free biotin, which is recycled in holocarboxylase synthesis. Biotin is catabolized by beta-oxidation of the valeric acid side chain or oxidation of sulfur in the heterocyclic ring.

## Modules complete in this genome
  Biotin biosynthesis, pimeloyl-ACP/CoA => biotin (M00123)
  Pimeloyl-ACP biosynthesis, BioC-BioH pathway, malonyl-ACP => pimeloyl-ACP (M00572)
